Molybdopterin biosynthesis in Mucilaginibacter pallidiroseus

Class: Cofactor biosynthesis. Proteins placed by automatic annotation (unreviewed entries).

Member: molybdopterin molybdotransferase (EC 2.10.1.1). Genes: FPZ43_02920 (A0A563UJF4)
  adenylyl-molybdopterin + molybdate = Mo-molybdopterin + AMP + H(+) [RHEA:35047]
Member: GTP 3',8-cyclase (EC 4.1.99.22). Genes: moaA (FPZ43_13675, A0A563U8A2)
  GTP + AH2 + S-adenosyl-L-methionine = (8S)-3',8-cyclo-7,8-dihydroguanosine 5'-triphosphate + 5'-deoxyadenosine + L-methionine + A + H(+) [RHEA:49576]
Member: cyclic pyranopterin monophosphate synthase (EC 4.6.1.17). Genes: moaC (FPZ43_02915, A0A563UK70)
  (8S)-3',8-cyclo-7,8-dihydroguanosine 5'-triphosphate = cyclic pyranopterin phosphate + diphosphate [RHEA:49580]
Other members. Genes: FPZ43_02895 (A0A563UJ78)
